A KEGG organism pathway
Organism: Leptotrichia hongkongensis (Prokaryotes > Bacteria > Fusobacteriota > Leptotrichia)
Genes are placed on KEGG's reference pathway by orthology. The organism may not use every step.
Only part of this genome's gene assignments is listed here.

## Reactions
* Chloroacetic acid => Glycolate. Chloroacetic acid + H2O <=> Glycolate + Hydrochloric acid (R05287, EC 3.8.1.2). Catalysed by 2-haloacid dehalogenase: JMUB5056_0649.
* trans-3-Chloro-2-propene-1-ol => trans-3-Chloroallyl aldehyde. trans-3-Chloro-2-propene-1-ol + NAD+ <=> trans-3-Chloroallyl aldehyde + NADH + H+ (R05233, EC 1.1.1.1). Catalysed by acetaldehyde dehydrogenase / alcohol dehydrogenase: JMUB5056_0414; alcohol dehydrogenase, propanol-preferring: JMUB5056_0567.
* cis-3-Chloro-2-propene-1-ol => cis-3-Chloroallyl aldehyde. cis-3-Chloro-2-propene-1-ol + NAD+ <=> cis-3-Chloroallyl aldehyde + NADH + H+ (R05234, EC 1.1.1.1). Catalysed by acetaldehyde dehydrogenase / alcohol dehydrogenase: JMUB5056_0414; alcohol dehydrogenase, propanol-preferring: JMUB5056_0567.

This pathway is Chloroalkane and chloroalkene degradation - Leptotrichia hongkongensis.
KEGG pathway lhg00625
Class: Metabolism > Xenobiotics biodegradation and metabolism
